A KEGG organism pathway
Organism: Gemmata sp. SH-PL17 (Prokaryotes > Bacteria > Planctomycetota > Gemmata)
Derived from the reference map by orthology, which does not show that the pathway is active here.

## Reaction sequence 1
1. L-Aspartate => Iminoaspartate. L-Aspartate + Oxygen <=> Iminoaspartate + Hydrogen peroxide (R00481, EC 1.4.3.16). Catalysed by L-aspartate oxidase: nadB (VT84_10960).
2. Iminoaspartate => Quinolinate. Quinolinate + 2 H2O + Orthophosphate <=> Iminoaspartate + Glycerone phosphate (R04292, EC 2.5.1.72). Catalysed by quinolinate synthase: nadA (VT84_38020).
3. Quinolinate => Nicotinate D-ribonucleotide. Nicotinate D-ribonucleotide + Diphosphate + CO2 <=> Quinolinate + 5-Phospho-alpha-D-ribose 1-diphosphate (R03348, EC 2.4.2.19). Catalysed by nicotinate-nucleotide pyrophosphorylase (carboxylating): nadC (VT84_20495).
4. Nicotinate D-ribonucleotide <=> Deamino-NAD+. ATP + Nicotinate D-ribonucleotide <=> Diphosphate + Deamino-NAD+ (R03005, EC 2.7.7.18). Catalysed by nicotinate-nucleotide adenylyltransferase: nadD (VT84_22640).
5. Deamino-NAD+ => NAD+. ATP + Deamino-NAD+ + L-Glutamine + H2O <=> AMP + Diphosphate + NAD+ + L-Glutamate (R00257, EC 6.3.5.1). Catalysed by NAD+ synthase (glutamine-hydrolysing): nadE (VT84_31615).

## Further reactions
  Succinate semialdehyde => Succinate. Succinate semialdehyde + NAD+ + H2O <=> Succinate + NADH + H+ (R00713, EC 1.2.1.16). Catalysed by succinate-semialdehyde dehydrogenase / glutarate-semialdehyde dehydrogenase: davD (VT84_20640).
  Succinate semialdehyde => Succinate. Succinate semialdehyde + NADP+ + H2O <=> Succinate + NADPH + H+ (R00714, EC 1.2.1.16, 1.2.1.79). Catalysed by succinate-semialdehyde dehydrogenase / glutarate-semialdehyde dehydrogenase: davD.
  Nicotinate D-ribonucleotide <=> Nicotinate. Nicotinate D-ribonucleotide + Diphosphate + ADP + Orthophosphate <=> Nicotinate + 5-Phospho-alpha-D-ribose 1-diphosphate + ATP + H2O + H+ (R01724, EC 6.3.4.21). Catalysed by nicotinate phosphoribosyltransferase: VT84_31625.
  Nicotinate D-ribonucleotide => Nicotinate D-ribonucleoside. Nicotinate D-ribonucleotide + H2O <=> Nicotinate D-ribonucleoside + Orthophosphate (R03346, EC 3.1.3.5). Catalysed by 5'-nucleotidase: yutF (VT84_02270); 5'/3'-nucleotidase: surE_1 (VT84_05300), surE_2 (VT84_17175).
  Nicotinate D-ribonucleoside <=> Nicotinate. Nicotinate D-ribonucleoside + Orthophosphate <=> Nicotinate + alpha-D-Ribose 1-phosphate + H+ (R02295, EC 2.4.2.1). Catalysed by purine-nucleoside phosphorylase: punA_2 (VT84_15205), punA_1 (VT84_13070).
  Nicotinamide => Nicotinate. Nicotinamide + H2O <=> Nicotinate + Ammonia (R01268, EC 3.5.1.19). Catalysed by nicotinamidase/pyrazinamidase: sttH (VT84_06030).
  Nicotinamide D-ribonucleotide <=> NAD+. ATP + Nicotinamide D-ribonucleotide <=> Diphosphate + NAD+ (R00137, EC 2.7.7.18). Catalysed by nicotinate-nucleotide adenylyltransferase: nadD.
  NAD+ <=> NADP+. NADPH + NAD+ <=> NADP+ + NADH (R00112, EC 1.6.1.1). Catalysed by NAD(P) transhydrogenase: sthA (VT84_38005).
  NAD+ => Nicotinamide. NAD+ + Histone N6-acetyl-L-lysine + H2O <=> Nicotinamide + Histone-L-lysine + O-Acetyl-ADP-ribose + H+ (R10633, EC 2.3.1.286). Catalysed by NAD-dependent protein deacetylase/lipoamidase: cobB (VT84_15895).
  NAD+ => Nicotinamide. NAD+ + Protein N6-acetyl-L-lysine + H2O <=> Nicotinamide + Protein lysine + O-Acetyl-ADP-ribose + H+ (R10634, EC 2.3.1.286). Catalysed by NAD-dependent protein deacetylase/lipoamidase: cobB.
  Nicotinamide D-ribonucleotide => Nicotinamide-beta-riboside. Nicotinamide D-ribonucleotide + H2O <=> Nicotinamide-beta-riboside + Orthophosphate (R02323, EC 3.1.3.5). Catalysed by 5'-nucleotidase: yutF; 5'/3'-nucleotidase: surE_1, surE_2.
  Nicotinamide-beta-riboside <=> Nicotinamide. Nicotinamide-beta-riboside + Orthophosphate <=> Nicotinamide + alpha-D-Ribose 1-phosphate (R02294, EC 2.4.2.1). Catalysed by purine-nucleoside phosphorylase: punA_2, punA_1.

This pathway is Nicotinate and nicotinamide metabolism - Gemmata sp. SH-PL17.
KEGG pathway ges00760
Class: Metabolism > Metabolism of cofactors and vitamins

## Modules complete in this genome
  NAD biosynthesis, aspartate => quinolinate => NAD (M00115)
